Lipoate biosynthesis in Roseateles depolymerans KCTC 42856

Genome GCF_001483865.1 (Betaproteobacteria); 2 of 3 orthologous groups present.

- LipA, Lipoate synthase (COG0320; EC 2.8.1.8): RD2015_RS22235 (WP_058936761.1, 332 aa)
- LipB, Lipoate-protein ligase B (COG0321; EC 2.3.1.181): RD2015_RS22240 (WP_058936762.1, 222 aa)
Not found in this genome: LplA (COG0095)
